Chromatin organisation > post-translational histone modification > histone deacetylation > HD1 histone deacetylase family > class-I histone deacetylase activities > HDA9-PWR deacetylation complex > component HOS15
Amborella trichopoda, MapMan bin assignment (PLAZA 5.0)

Identifier: 12.3.2.1.1.1.3
Parent bin: Chromatin organisation > post-translational histone modification > histone deacetylation > HD1 histone deacetylase family > class-I histone deacetylase activities > HDA9-PWR deacetylation complex

Genes assigned to this bin (1):
- ATR0041G007
